Organism: Mycetocola reblochoni REB411. Proteins placed by automatic annotation (unreviewed entries).

Sub-pathway: XMP from IMP
Step 1 of 1: IMP dehydrogenase (EC 1.1.1.205). Genes: guaB (FM119_00605, A0A1R4I9S0)
  IMP + NAD(+) + H2O = XMP + NADH + H(+) [RHEA:11708]

Pathway: XMP biosynthesis via de novo pathway (purine metabolism) in Mycetocola reblochoni REB411.
